Edwardsiella ictaluri Ei-59
===========================

Carbohydrate-active enzymes of this genome, by CAZy family (locus or protein name [GenBank protein]).
Taxonomy ID: 67780
Lineage: cellular organisms; Bacteria; Pseudomonadati; Pseudomonadota; Gammaproteobacteria; Enterobacterales; Hafniaceae; Edwardsiella
Glycoside Hydrolases (GH) in 24 proteins; GlycosylTransferases (GT) in 25 proteins; Polysaccharide Lyases (PL) in 1 proteins; Carbohydrate Esterases (CE) in 3 proteins; Carbohydrate-Binding Modules (CBM) in 5 proteins

GH2 (1): AAGU62_15195 (UidA) [XHQ55382.1]
GH3 (3): AAGU62_14315 [XHQ55235.1]; AAGU62_08065 (NagZ) [XHQ57137.1]; AAGU62_11765 (BglX) [XHQ54819.1]
GH4 (1): AAGU62_07935 [XHQ57114.1]
GH8 (1): AAGU62_16735 (BcsZ) [XHQ55653.1]
GH13 (1): AAGU62_09475 [XHQ57375.1]
GH18+GH18 (1): AAGU62_09610 [XHQ54449.1]
GH20 (1): AAGU62_12920 [XHQ57418.1]
GH23 (4): AAGU62_13160 [XHQ55047.1]; AAGU62_04205 [XHQ56505.1]; AAGU62_02635 (SltY) [XHQ57286.1]; AAGU62_03845 (MltF) [XHQ56445.1]
GH23+CBM50+CBM50 (1): AAGU62_14100 (MltD) [XHQ55208.1]
GH102 (1): AAGU62_03535 (MltA) [XHQ56389.1]
GH103 (1): AAGU62_12450 (MltB) [XHQ54942.1]
GH105 (1): AAGU62_12350 [XHQ54923.1]
GH108 (2): AAGU62_08940 [XHQ54340.1]; AAGU62_10030 [XHQ54512.1]
GH154 (1): AAGU62_12365 [XHQ54926.1]
GH186 (1): AAGU62_05600 [XHQ56735.1]
GHnc (1): AAGU62_18180 [XHQ57523.1]
GT2 (2): AAGU62_06290 (ArnC) [XHQ56844.1]; AAGU62_00255 [XHQ55840.1]
GT4 (6): AAGU62_05780 [XHQ56765.1]; AAGU62_05775 [XHQ56764.1]; AAGU62_00290 [XHQ55847.1]; AAGU62_00265 [XHQ55842.1]; AAGU62_00285 (fragment) [XHQ55846.1]; AAGU62_00270 [XHQ55843.1]
GT5 (1): AAGU62_16370 (GlgA) [XHQ55593.1]
GT9 (2): AAGU62_00300 (RfaC) [XHQ55849.1]; AAGU62_00275 (RfaQ) [XHQ55844.1]
GT19 (1): AAGU62_03690 (LpxB) [XHQ56420.1]
GT25 (3): AAGU62_05770 [XHQ56763.1]; AAGU62_11270 [XHQ54729.1]; AAGU62_11240 [XHQ54725.1]
GT30 (1): AAGU62_00260 (WaaA) [XHQ55841.1]
GT35 (1): AAGU62_16375 (GlgP) [XHQ57456.1]
GT51 (1): AAGU62_16150 (MrcA) [XHQ55555.1]
GT52 (1): AAGU62_05805 [XHQ56770.1]
GT56 (1): AAGU62_00450 [XHQ55877.1]
GT83 (1): AAGU62_06305 (ArnT) [XHQ56847.1]
GT119 (2): AAGU62_03145 (FtsW) [XHQ57291.1]; AAGU62_13110 (MrdB) [XHQ55037.1]
GT120 (1): AAGU62_00455 (WzyE) [XHQ55878.1]
GT121 (1): AAGU62_00295 [XHQ55848.1]
PL8 (1): AAGU62_14555 [XHQ55280.1]
CE9 (2): AAGU62_12950 (NagA) [XHQ55014.1]; AAGU62_12345 (NagA) [XHQ54922.1]
CE11 (1): AAGU62_03180 (LpxC) [XHQ56330.1]
CBM34+GH13 (1): AAGU62_04510 (MalZ) [XHQ56555.1]
CBM48+GH13 (1): AAGU62_16360 (GlgX) [XHQ57455.1]
CBM50 (1): AAGU62_14350 (NlpD) [XHQ57430.1]
CBM50+CBM50 (1): AAGU62_01630 (AmiB) [XHQ57275.1]